A KEGG organism pathway
Organism: Sneathia vaginalis (Prokaryotes > Bacteria > Fusobacteriota > Sneathia)
Genes are placed on KEGG's reference pathway by orthology. The organism may not use every step.

Reactions:
L-Alanine <=> D-Alanine (R00401, EC 5.1.1.1). Catalysed by alanine racemase: VC03_00915, VC03_04445.
D-Alanine => D-Alanyl-D-alanine. ATP + 2 D-Alanine <=> ADP + Orthophosphate + D-Alanyl-D-alanine (R01150, EC 6.3.2.4). Catalysed by D-alanine-D-alanine ligase: VC03_06205.
D-Glutamate => UDP-N-acetylmuramoyl-L-alanyl-D-glutamate. ATP + UDP-N-acetylmuramoyl-L-alanine + D-Glutamate <=> ADP + Orthophosphate + UDP-N-acetylmuramoyl-L-alanyl-D-glutamate (R02783, EC 6.3.2.9). Catalysed by UDP-N-acetylmuramoylalanine--D-glutamate ligase: VC03_00690.
LL-2,6-Diaminoheptanedioate <=> meso-2,6-Diaminoheptanedioate (R02735, EC 5.1.1.7). Catalysed by diaminopimelate epimerase: VC03_01450.

Compounds on the reference map, across all species:
Pyruvate; L-Glutamate; 2-Oxoglutarate; Oxaloacetate; Glycine; L-Alanine; L-Lysine; L-Aspartate; L-Arginine; L-Glutamine; L-Serine; L-Methionine; L-Ornithine; L-Phenylalanine; Acetaldehyde; L-Cysteine; D-Alanine; Putrescine; L-Histidine; L-Proline; Phenylpyruvate; L-Threonine; D-Glutamate; D-Aspartate; 5-Aminopentanoate; 2,5-Dioxopentanoate; D-Ornithine; N-Acetyl-L-glutamate; LL-2,6-Diaminoheptanedioate; meso-2,6-Diaminoheptanedioate; UDP-N-acetylmuramoyl-L-alanyl-D-glutamate; D-Lysine; D-Serine; D-Proline; D-Arginine; D-Cysteine; D-Glutamine; D-Threonine; D-Methionine; D-Alanyl-D-alanine; 5-Amino-2-oxopentanoic acid; Hydroxyproline; 4-Methylthio-2-oxobutanoic acid; Bacitracin; Cadaverine; D-Lombricine; 5-Oxo-D-proline; D-Phenylalanine; N-Phospho-D-lombricine; 6-Amino-2-oxohexanoate; 2-Amino-4-oxopentanoic acid; cis-4-Hydroxy-D-proline; 1-Pyrroline-2-carboxylate; 5-Guanidino-2-oxopentanoate; 5-D-Glutamyl-D-glutamyl-peptide; (2R,4S)-2,4-Diaminopentanoate; O-D-Alanyl-poly(ribitol phosphate); 1-Pyrroline-4-hydroxy-2-carboxylate; D-Alanyl-alanyl-poly(glycerolphosphate); (2R,5S)-2,5-Diaminohexanoate; N-Acetyl-D-phenylalanine; 2-Amino-5-oxohexanoate; Linatine; 2-Oxo-4-hydroxy-5-aminovalerate; Pyrrole-2-carboxylate; D-Histidine; Staphylopine; (2S)-2-Amino-4-{[(1R)-1-carboxy-2-(1H-imidazol-4-yl)ethyl]amino}butanoate; N-Acetyl-D-glutamate

The pathway described above: D-Amino acid metabolism - Sneathia vaginalis
KEGG pathway sns00470
Class: Metabolism > Metabolism of other amino acids

Related pathways:
Glycolysis / Gluconeogenesis; Citrate cycle (TCA cycle); Alanine, aspartate and glutamate metabolism; Glycine, serine and threonine metabolism; Cysteine and methionine metabolism; Lysine biosynthesis; Lysine degradation; Arginine and proline metabolism; Peptidoglycan biosynthesis; Pyruvate metabolism
